UMP biosynthesis via de novo pathway in Hericium alpestre

Class: Pyrimidine metabolism. Proteins placed by automatic annotation (unreviewed entries).

Sub-pathway: (S)-dihydroorotate from bicarbonate
Step 2 of 3: aspartate carbamoyltransferase (EC 2.1.3.2); carbamoyl-phosphate synthase (glutamine-hydrolyzing) (EC 6.3.5.5); carbamoyl-phosphate synthase (ammonia) (EC 6.3.4.16); glutaminase (EC 3.5.1.2). Genes: EWM64_g3257 (A0A4Z0A365)
  carbamoyl phosphate + L-aspartate = N-carbamoyl-L-aspartate + phosphate + H(+) [RHEA:20013]
  hydrogencarbonate + L-glutamine + 2 ATP + H2O = carbamoyl phosphate + L-glutamate + 2 ADP + phosphate + 2 H(+) [RHEA:18633]
  hydrogencarbonate + NH4(+) + 2 ATP = carbamoyl phosphate + 2 ADP + phosphate + 2 H(+) [RHEA:18029]
  L-glutamine + H2O = L-glutamate + NH4(+) [RHEA:15889]

Not placed at a step:
Other members. Genes: EWM64_g10706 (A0A4Y9ZEU2), EWM64_g3266 (A0A4Z0A0W1), EWM64_g1802 (A0A4Z0A9H2)
